L-lysine biosynthesis via DAP pathway in Mitsuokella multacida DSM 20544

Class: Amino-acid biosynthesis. Proteins placed by automatic annotation (unreviewed entries).

Sub-pathway: (S)-tetrahydrodipicolinate from L-aspartate
Step 1 of 4: aspartate kinase (EC 2.7.2.4). Genes: MITSMUL_03344 (C9KIU3)
  L-aspartate + ATP = 4-phospho-L-aspartate + ADP [RHEA:23776]
Step 2 of 4: aspartate-semialdehyde dehydrogenase (EC 1.2.1.11). Genes: asd (MITSMUL_03511, C9KK13)
  L-aspartate 4-semialdehyde + phosphate + NADP(+) = 4-phospho-L-aspartate + NADPH + H(+) [RHEA:24284]
Step 3 of 4: 4-hydroxy-tetrahydrodipicolinate synthase (EC 4.3.3.7). Genes: dapA (MITSMUL_03582, C9KK83)
  L-aspartate 4-semialdehyde + pyruvate = (2S,4S)-4-hydroxy-2,3,4,5-tetrahydrodipicolinate + H2O + H(+) [RHEA:34171]
Step 4 of 4: 4-hydroxy-tetrahydrodipicolinate reductase (EC 1.17.1.8). Genes: dapB (MITSMUL_03510, C9KK12)
  (S)-2,3,4,5-tetrahydrodipicolinate + NAD(+) + H2O = (2S,4S)-4-hydroxy-2,3,4,5-tetrahydrodipicolinate + NADH + H(+) [RHEA:35323]
  (S)-2,3,4,5-tetrahydrodipicolinate + NADP(+) + H2O = (2S,4S)-4-hydroxy-2,3,4,5-tetrahydrodipicolinate + NADPH + H(+) [RHEA:35331]

Sub-pathway: DL-2,6-diaminopimelate from (S)-tetrahydrodipicolinate
Step 1 of 1: diaminopimelate dehydrogenase (EC 1.4.1.16). Genes: MITSMUL_04350 (C9KMB4)
  meso-2,6-diaminopimelate + NADP(+) + H2O = (S)-2-amino-6-oxoheptanedioate + NH4(+) + NADPH + H(+) [RHEA:13561]

Sub-pathway: LL-2,6-diaminopimelate from (S)-tetrahydrodipicolinate (aminotransferase route)
Step 1 of 1: LL-diaminopimelate aminotransferase (EC 2.6.1.83). Genes: MITSMUL_03470 (C9KJX2)
  (2S,6S)-2,6-diaminopimelate + 2-oxoglutarate = (S)-2,3,4,5-tetrahydrodipicolinate + L-glutamate + H2O + H(+) [RHEA:23988]

Sub-pathway: DL-2,6-diaminopimelate from LL-2,6-diaminopimelate
Step 1 of 1: diaminopimelate epimerase (EC 5.1.1.7). Genes: dapF (MITSMUL_03766, C9KKR6)
  (2S,6S)-2,6-diaminopimelate = meso-2,6-diaminopimelate [RHEA:15393]
